Exchange and demand reactions in Acidocella aminolytica 101 DSM 11237
Subsystem of EMBL GEMs Acidocella aminolytica 101 DSM 11237, a genome-scale metabolic model of Acidocella aminolytica 101 DSM 11237. It holds 165 reactions.

Boundary reactions, extracellular space, both ways: (S)-Propane-1,2-diol; D-Glucose; H2O; 2-Dehydro-D-gluconate; H+; 2-Phosphoglycolate; D-Glycerate 2-phosphate; 3,4-Dihydroxybenzoate; L-Leucine; 3 Hydroxyphenylacetic acid; 3-Phospho-D-glycerate; 4-Hydroxybenzaldehyde; 4-Hydroxybenzoate; L-Alanine; 4-Hydroxy-L-threonine; Chloride; L-Arabinose; 4-Aminobutanoate; Acetoacetate; Acetaldehyde; Acetate; Cis-Aconitate; Phosphate; Adenosine; Inosine; Ammonium; Acetamide; L-Asparagine; L-Glutamine; L-Threonine; L-Arginine; D Arabinose; Fe3+; L-Lysine; Ornithine; L-Phenylalanine; Arsenite; Arsenate; Potassium; L-Proline; Cellobiose; Methanol; Butanesulfonate; Butyrate (n-C4:0); Benzyl alcohol; Benzoate; Calcium; 1,5-Diaminopentane; Citrate; Magnesium; Mn2+; Co2+; Zinc; Succinate; CO2; Core oligosaccharide lipid A; Cytosine; Cu2+; Cu+; O2; L-Glutamate; Deoxyadenosine; Decanoate (n-C10:0); Dodecanoate (n-C12:0); 2-Dehydro-3-deoxy-D-gluconate; Deoxyribose; 1-deoxy-D-xylulose; D-Galacturonate; Hexadecanoate (n-C16:0); Hexadecenoate (n-C16:1); Octadecanoate (n-C18:0); Octadecenoate (n-C18:1); Tetradecanoate (n-C14:0); Ethanol; H2; Fe2+; Enterochelin; Fe-enterobactin; Ferulate; Formamide; D-Fructose; Fumarate; Sn-Glycero-3-phosphocholine; Glycerophosphoglycerol; Sn-Glycero-3-phospho-1-inositol; Glycerophosphoserine; D-Galactose; Beta D-Galactose; D-Galactonate; D Galactarate; D-Galactarate; Reduced glutathione; D-Gluconate; D-Glucarate; D-Glucuronate; Glycerol 3-phosphate; D-Glyceraldehyde; Glycine betaine; Glycerol 2-phosphate; (R)-Glycerate; Glycerol; Guanosine; Oxidized glutathione; Hydrogen peroxide; Guanine; Hydrogen sulfide; Hexanesulfonate; L-Histidine; 4-Hydroxyphenylacetate; Hypoxanthine; Taurine; Isobutyrate; Isocitrate; L-Isoleucine; Myo-Inositol; KDO(2)-lipid IV(A); KDO(2)-lipid (A); L-Lactate; Melibiose; Molybdate; Undecaprenyl diphosphate; Methanesulfonate; M-Xylene; Nitrous oxide; Nitrogen; NMN; Nitrite; N Ribosylnicotinamide C11H15N2O5; Nitrate; Nitric oxide; Oxaloacetate; Octanoate (n-C8:0); Phenylacetic acid; Propionate (n-C3:0); L-Prolinylglycine; Putrescine; Pyruvate; Quinate; Sulfate; L-Valine; Raffinose; Spermidine; Urea; D-Ribose; Salmochelin-S4-Fe-III; Salmochelin-S4; Shikimate; Sulfite; Sulfur; D-tartrate.
Boundary reactions, extracellular space, both ways: Tetrathionate; Toluene; Thiosulfate; Tetradecenoate (n-C14:1); Undecaprenyl phosphate; Xanthosine; D-Xylose; L-Xylulose.
Boundary reactions, cytosol, leaves the system: P-Cresol; 4-Hydroxy-benzyl alcohol; 5'-deoxyribose; Bis-molybdopterin guanine dinucleotide; Heme O; Lipoate (protein bound); Siroheme.